RNA processing > organelle machinery > RNA modification > C-to-U RNA editing > PPR-type RNA editing factor activities > RNA editing factor (CRR21)
Punica granatum, MapMan bin assignment (PLAZA 5.0)

Identifier: 16.11.3.3.4.44
Parent bin: RNA processing > organelle machinery > RNA modification > C-to-U RNA editing > PPR-type RNA editing factor activities

Genes assigned to this bin (1):
- PGR102G1810
